Organism: Daphnia pulex. Proteins placed by automatic annotation (unreviewed entries).

Sub-pathway: IMP from hypoxanthine
Step 1 of 1: hypoxanthine phosphoribosyltransferase (EC 2.4.2.8). Genes: DAPPUDRAFT_300939 (E9HFQ8)
  IMP + diphosphate = hypoxanthine + 5-phospho-alpha-D-ribose 1-diphosphate [RHEA:17973]

Pathway: IMP biosynthesis via salvage pathway (purine metabolism) in Daphnia pulex.
